A KEGG organism pathway
Organism: Rouxiella sp. WC2420 (Prokaryotes > Bacteria > Enterobacteria > Rouxiella)
Genes are placed on KEGG's reference pathway by orthology. The organism may not use every step.
Only part of this genome's gene assignments is listed here.

Reaction sequence 1 (genes listed for only part of it):
Step 1: L-Glutamate => N-Acetyl-L-glutamate. Acetyl-CoA + L-Glutamate <=> CoA + N-Acetyl-L-glutamate (R00259, EC 2.3.1.1). Catalysed by amino-acid N-acetyltransferase: argA (AB3G37_04515).
Step 2: N-Acetyl-L-glutamate => N-Acetyl-L-glutamate 5-phosphate. ATP + N-Acetyl-L-glutamate <=> ADP + N-Acetyl-L-glutamate 5-phosphate (R02649, EC 2.7.2.8). Catalysed by acetylglutamate kinase: argB (AB3G37_23540).
Step 3: N-Acetyl-L-glutamate 5-phosphate => N-Acetyl-L-glutamate 5-semialdehyde. N-Acetyl-L-glutamate 5-semialdehyde + Orthophosphate + NADP+ <=> N-Acetyl-L-glutamate 5-phosphate + NADPH + H+ (R03443, EC 1.2.1.38). Catalysed by N-acetyl-gamma-glutamyl-phosphate reductase: argC (AB3G37_23545).
Step 4: N-Acetyl-L-glutamate 5-semialdehyde => N-Acetylornithine. Reaction R02283.
Step 5: N-Acetylornithine => L-Ornithine. N-Acetylornithine + H2O <=> Acetate + L-Ornithine (R00669, EC 3.5.1.16). Catalysed by acetylornithine deacetylase: AB3G37_06425.

Reaction sequence 2 (genes listed for only part of it):
Step 1: Ammonia => L-Glutamine. ATP + L-Glutamate + Ammonia <=> ADP + Orthophosphate + L-Glutamine (R00253, EC 6.3.1.2). Catalysed by glutamine synthetase: glnT (AB3G37_14380), glnA (AB3G37_23925).
Step 2: L-Glutamine => Carbamoyl phosphate. 2 ATP + L-Glutamine + HCO3- + H2O <=> 2 ADP + Orthophosphate + L-Glutamate + Carbamoyl phosphate (R00575, EC 6.3.5.5). Catalysed by carbamoyl-phosphate synthase large subunit: carB (AB3G37_21330); carbamoyl-phosphate synthase small subunit: carA (AB3G37_21335).
Step 3: Carbamoyl phosphate => L-Citrulline. Carbamoyl phosphate + L-Ornithine <=> Orthophosphate + L-Citrulline (R01398, EC 2.1.3.3). Catalysed by ornithine carbamoyltransferase: argF (AB3G37_21765).
Step 4: L-Citrulline => N-(L-Arginino)succinate. Reaction R01954.
Step 5: N-(L-Arginino)succinate => L-Arginine. N-(L-Arginino)succinate <=> Fumarate + L-Arginine (R01086, EC 4.3.2.1). Catalysed by argininosuccinate lyase: argH (AB3G37_11200), argH (AB3G37_23530).
Step 6: L-Arginine => CO2 + Ammonia. Reaction R13308.

Further reactions:
  N-Acetyl-L-citrulline => L-Citrulline. N-Acetyl-L-citrulline + H2O <=> Acetate + L-Citrulline (R09107, EC 3.5.1.16). Catalysed by acetylornithine deacetylase: AB3G37_06425.
  L-Glutamine => Ammonia. L-Glutamine + H2O <=> L-Glutamate + Ammonia (R00256, EC 3.5.1.2, 6.3.5.5). Catalysed by glutaminase: glsB (AB3G37_03650); carbamoyl-phosphate synthase large subunit: carB; carbamoyl-phosphate synthase small subunit: carA.
  Urea-1-carboxylate => CO2. Urea-1-carboxylate + H2O <=> 2 CO2 + 2 Ammonia (R00005, EC 3.5.1.54). Catalysed by allophanate hydrolase: atzF (AB3G37_00555).

Name of this pathway: Arginine biosynthesis - Rouxiella sp. WC2420
KEGG pathway rou00220
Class: Metabolism > Amino acid metabolism
